Organism: Ottowia oryzae. Proteins placed by automatic annotation (unreviewed entries).

Other members. Genes: C6570_17190 (A0A2S0MJ29)

Pathway: guanine degradation (purine metabolism) in Ottowia oryzae.
